Organism: Actinomadura mexicana. Proteins placed by automatic annotation (unreviewed entries).

Other members. Genes: SAMN06265355_101775 (A0A238V281), SAMN06265355_108154 (A0A239A2H7), SAMN06265355_115114 (A0A239DR91)

Pathway: hopanoid biosynthesis (secondary metabolite biosynthesis) in Actinomadura mexicana.
